EMBL GEMs Sphingomonas melonis TY: Lipids
Organism: Sphingomonas melonis TY
6 reactions and 4 genes.
The model file names no subsystems; reactions are grouped by the subsystem or pathway that their identifiers have in BiGG, VMH, KEGG or MetaCyc, so a group may be only a fragment of its pathway.

- Acetyl-CoA + Decanoyl CoA ⇌ 3-Oxododecanoyl-CoA + CoA in the cytosol. Acetyl CoA C acyltransferase  decanoyl CoA (EC 2.3.1.16), encoded by WP_018250813.1.
- Acetyl-CoA + Dodecanoyl CoA n C120CoA ⇌ 3-Oxotetradecanoyl-CoA + CoA in the cytosol. Acetyl CoA C acyltransferase  dodecanoyl CoA, encoded by WP_018250813.1.
- O2 + 2 2-Methylbutanoyl-CoA → 2 H2O + 2 Trans-2-Methylbut-2-enoyl-CoA in the cytosol. Acyl CoA dehydrogenase  2 methylbutnoyl CoA (EC 1.3.99.2), encoded by WP_017979681.1.
- NAD+ + Decanoyl CoA ⇌ Trans-Dec-2-enoyl-CoA + H+ + NADH in the cytosol. Acyl CoA dehydrogenase  decanoyl CoA (EC 1.1.1, 1.3.99.3), encoded by WP_017979681.1 or WP_018250639.1.
- NAD+ + Dodecanoyl CoA n C120CoA ⇌ H+ + NADH + Trans Dodec 2 enoyl CoA in the cytosol. Acyl CoA dehydrogenase  dodecanoyl CoA, encoded by WP_017979681.1 or WP_018250639.1.
- NAD+ + 3-Hydroxy-2-methylpropanoate → H+ + NADH + S Methylmalonate semialdehyde in the cytosol. 3 hydroxyacyl CoA dehydrogenase, encoded by WP_017978712.1.

Genes: WP_018250813.1, WP_017979681.1, WP_018250639.1, WP_017978712.1